Pathway: Histidine metabolism - Polynucleobacter asymbioticus
KEGG pathway pnu00340
Organism: Polynucleobacter asymbioticus (Prokaryotes > Bacteria > Betaproteobacteria > Polynucleobacter)
Genes are placed on KEGG's reference pathway by orthology. The organism may not use every step.
Class: Metabolism > Amino acid metabolism

Histidine biosynthesis, PRPP => histidine (module M00026, complete in this genome):
1) 5-Phospho-alpha-D-ribose 1-diphosphate <=> 1-(5-Phospho-D-ribosyl)-ATP. 1-(5-Phospho-D-ribosyl)-ATP + Diphosphate <=> ATP + 5-Phospho-alpha-D-ribose 1-diphosphate (R01071, EC 2.4.2.17). Catalysed by ATP phosphoribosyltransferase: Pnuc_0106; ATP phosphoribosyltransferase regulatory subunit: Pnuc_1282.
2) 1-(5-Phospho-D-ribosyl)-ATP => Phosphoribosyl-AMP. 1-(5-Phospho-D-ribosyl)-ATP + H2O <=> Phosphoribosyl-AMP + Diphosphate (R04035, EC 3.6.1.31). Catalysed by phosphoribosyl-ATP pyrophosphohydrolase: Pnuc_0114.
3) Phosphoribosyl-AMP => 5-(5-Phospho-D-ribosylaminoformimino)-1-(5-phosphoribosyl)-imidazole-4-carboxamide. Phosphoribosyl-AMP + H2O <=> 5-(5-Phospho-D-ribosylaminoformimino)-1-(5-phosphoribosyl)-imidazole-4-carboxamide (R04037, EC 3.5.4.19). Catalysed by phosphoribosyl-AMP cyclohydrolase: Pnuc_0113.
4) 5-(5-Phospho-D-ribosylaminoformimino)-1-(5-phosphoribosyl)-imidazole-4-carboxamide <=> N-(5'-Phospho-D-1'-ribulosylformimino)-5-amino-1-(5''-phospho-D-ribosyl)-4-imidazolecarboxamide (R04640, EC 5.3.1.16). Catalysed by phosphoribosylformimino-5-aminoimidazole carboxamide ribotide isomerase: Pnuc_0111.
5) N-(5'-Phospho-D-1'-ribulosylformimino)-5-amino-1-(5''-phospho-D-ribosyl)-4-imidazolecarboxamide => D-erythro-1-(Imidazol-4-yl)glycerol 3-phosphate. N-(5'-Phospho-D-1'-ribulosylformimino)-5-amino-1-(5''-phospho-D-ribosyl)-4-imidazolecarboxamide + L-Glutamine <=> D-erythro-1-(Imidazol-4-yl)glycerol 3-phosphate + 1-(5'-Phosphoribosyl)-5-amino-4-imidazolecarboxamide + L-Glutamate (R04558, EC 4.3.2.10). Catalysed by imidazole glycerol-phosphate synthase subunit HisF: Pnuc_0112; imidazole glycerol-phosphate synthase subunit HisH: Pnuc_0110.
6) D-erythro-1-(Imidazol-4-yl)glycerol 3-phosphate => 3-(Imidazol-4-yl)-2-oxopropyl phosphate. D-erythro-1-(Imidazol-4-yl)glycerol 3-phosphate <=> 3-(Imidazol-4-yl)-2-oxopropyl phosphate + H2O (R03457, EC 4.2.1.19). Catalysed by imidazoleglycerol-phosphate dehydratase: Pnuc_0109.
7) 3-(Imidazol-4-yl)-2-oxopropyl phosphate <=> L-Histidinol phosphate. Reaction R03243. No gene is listed for this step.
8) L-Histidinol phosphate => L-Histidinol. Reaction R03013. No gene is listed for this step.
9) L-Histidinol => L-Histidinal. L-Histidinol + NAD+ <=> L-Histidinal + NADH + H+ (R03012, EC 1.1.1.23). Catalysed by histidinol dehydrogenase: Pnuc_0107.
10) L-Histidinal => L-Histidine. L-Histidinal + H2O + NAD+ <=> L-Histidine + NADH + H+ (R01163, EC 1.1.1.23). Catalysed by histidinol dehydrogenase: Pnuc_0107.

Further reactions:
  L-Glutamate + L-Cysteine => gamma-L-Glutamyl-L-cysteine. ATP + L-Glutamate + L-Cysteine <=> ADP + Orthophosphate + gamma-L-Glutamyl-L-cysteine (R00894, EC 6.3.2.2). Catalysed by glutamate---cysteine ligase: Pnuc_1955.
  L-Histidine => Hercynine. L-Histidine + 3 S-Adenosyl-L-methionine + H+ <=> Hercynine + 3 S-Adenosyl-L-homocysteine (R01169, EC 2.1.1.44). Catalysed by L-histidine Nalpha-methyltransferase: Pnuc_1660.

Modules complete in this genome:
  Histidine biosynthesis, PRPP => histidine (M00026)
